Organism: Homo sapiens
Evidence: text mining, prediction, high-throughput screens or automatic expansion of pathway diagrams; not curated as such by hand

Text-mined or predicted regulation:
1. Transcription factors without a cited paper, each regulates transcription of [this gene product]: CTCF [PAZAR, DoRothEA confidence D]; EP300, FOS, GTF2B, NFYA, TBP [ENCODE-proximal]; SOX9, ZBED1 [ReMap, DoRothEA confidence D]

Target: H2BC26
Identifier: Q8N257
Protein name: Histone H2B type 3-B